Fatty acid metabolism in Pygoscelis adeliae

Class: Lipid metabolism. Proteins placed by automatic annotation (unreviewed entries).

Member. Genes: AS28_04127 (A0A093QZM3)
  butanoyl-CoA + H2O = butanoate + CoA + H(+) [RHEA:40111]
Other members. Genes: AS28_06947 (A0A093NXX7)
